AGORA2 Aggregatibacter segnis 933 AAPH 107 59761 2565235: Lysine metabolism
Organism: Aggregatibacter segnis 933 AAPH 107 59761 2565235
6 reactions and 5 genes.

- L-2-Amino-6-oxopimelate => Water + proton + 2,3,4,5-Tetrahydrodipicolinate in the cytosol. L-2-Amino-6-oxopimelate conversion to 2,3,4,5-Tetrahydrodipicolinate (spontaneous), no gene assigned.
- Water + Succinyl-CoA + 2,3,4,5-Tetrahydrodipicolinate => Coenzyme A + N-Succinyl-2-L-amino-6-oxoheptanedioate in the cytosol. tetrahydrodipicolinate succinylase (EC 2.3.1.117), encoded by ADC59_RS08975.
- Water + N-Succinyl-LL-2,6-diaminoheptanedioate => LL-2,6-Diaminoheptanedioate + Succinate in the cytosol. succinyl-diaminopimelate desuccinylase (EC 3.5.1.18), encoded by ADC59_RS00375.
- LL-2,6-Diaminoheptanedioate <=> meso-2,6-Diaminoheptanedioate in the cytosol. diaminopimelate epimerase (EC 5.1.1.7), encoded by ADC59_RS04285.
- meso-2,6-Diaminoheptanedioate + proton => Carbon dioxide + L-lysine in the cytosol. diaminopimelate decarboxylase (EC 4.1.1.20), encoded by ADC59_RS01400.
- L-lysine <=> (3S)-3,6-Diaminohexanoate in the cytosol. Lysine 2,3-aminomutase (EC 5.4.3.2), encoded by ADC59_RS01785.